Organism: Octadecabacter temperatus. Proteins placed by automatic annotation (unreviewed entries).

Member: enoyl-[acyl-carrier-protein] reductase (NADH) (EC 1.3.1.9). Genes: fabI_1 (OSB_16470, A0A0K0Y5G5), fabI_2 (OSB_24680, A0A0K0Y7Q9)
  a 2,3-saturated acyl-[ACP] + NAD(+) = a (2E)-enoyl-[ACP] + NADH + H(+) [RHEA:10240]
Member: beta-ketoacyl-[acyl-carrier-protein] synthase III (EC 2.3.1.180). Genes: fabH_1 (OSB_18630, A0A0K0Y616)
  malonyl-[ACP] + acetyl-CoA + H(+) = 3-oxobutanoyl-[ACP] + CO2 + CoA [RHEA:12080]
Member: 3-hydroxyacyl-[acyl-carrier-protein] dehydratase (EC 4.2.1.59). Genes: fabA (OSB_24650, A0A0K0Y7V8)
  a (3R)-hydroxyacyl-[ACP] = a (2E)-enoyl-[ACP] + H2O [RHEA:13097]
Member: 3-oxoacyl-[acyl-carrier-protein] reductase (EC 1.1.1.100). Genes: fabG_1 (OSB_19610, A0A0K0Y6H7)
  a (3R)-hydroxyacyl-[ACP] + NADP(+) = a 3-oxoacyl-[ACP] + NADPH + H(+) [RHEA:17397]
Member: beta-ketoacyl-[acyl-carrier-protein] synthase I (EC 2.3.1.41); beta-ketoacyl-[acyl-carrier-protein] synthase II (EC 2.3.1.179). Genes: fabF_2 (OSB_19580, A0A0K0Y696)
  a fatty acyl-[ACP] + malonyl-[ACP] + H(+) = a 3-oxoacyl-[ACP] + holo-[ACP] + CO2 [RHEA:22836]
  (9Z)-hexadecenoyl-[ACP] + malonyl-[ACP] + H(+) = 3-oxo-(11Z)-octadecenoyl-[ACP] + holo-[ACP] + CO2 [RHEA:55040]
Other members. Genes: accB (OSB_11790, A0A0K0Y491), acpP_2 (OSB_19600, A0A0K0Y6F7)

Pathway: fatty acid biosynthesis (lipid metabolism) in Octadecabacter temperatus.
